A KEGG organism pathway
Organism: Caldimonas aquatica (Prokaryotes > Bacteria > Betaproteobacteria > Caldimonas)
Projected from a reference pathway through KEGG orthologs, so not all of it need apply to this organism.

Reaction sequence 1 (genes listed for only part of it):
(1) Phenylacetic acid => Phenylacetyl-CoA. ATP + Phenylacetic acid + CoA <=> AMP + Diphosphate + Phenylacetyl-CoA (R02539, EC 6.2.1.30). Catalysed by phenylacetate-CoA ligase: paaF (OMP39_14495).
(2) Phenylacetyl-CoA => 2-(1,2-Epoxy-1,2-dihydrophenyl)acetyl-CoA. Phenylacetyl-CoA + Oxygen + NADPH + H+ <=> 2-(1,2-Epoxy-1,2-dihydrophenyl)acetyl-CoA + H2O + NADP+ (R09838, EC 1.14.13.149). Catalysed by ring-1,2-phenylacetyl-CoA epoxidase subunit PaaA: paaA (OMP39_14500); ring-1,2-phenylacetyl-CoA epoxidase subunit PaaB: paaB (OMP39_14505); ring-1,2-phenylacetyl-CoA epoxidase subunit PaaC: paaC (OMP39_14510); ring-1,2-phenylacetyl-CoA epoxidase subunit PaaD: paaJ (OMP39_14515); ring-1,2-phenylacetyl-CoA epoxidase subunit PaaE: paaK (OMP39_14520).
(3) 2-(1,2-Epoxy-1,2-dihydrophenyl)acetyl-CoA <=> 2-Oxepin-2(3H)-ylideneacetyl-CoA (R09837, EC 5.3.3.18). Catalysed by 2-(1,2-epoxy-1,2-dihydrophenyl)acetyl-CoA isomerase: OMP39_04945, paaG (OMP39_14485).
(4) 2-Oxepin-2(3H)-ylideneacetyl-CoA => 3-Oxo-5,6-dehydrosuberyl-CoA semialdehyde. 2-Oxepin-2(3H)-ylideneacetyl-CoA + H2O <=> 3-Oxo-5,6-dehydrosuberyl-CoA semialdehyde (R09836, EC 3.3.2.12). Catalysed by oxepin-CoA hydrolase / 3-oxo-5,6-dehydrosuberyl-CoA semialdehyde dehydrogenase: paaZ (OMP39_14550).
(5) 3-Oxo-5,6-dehydrosuberyl-CoA semialdehyde => 3-Oxo-5,6-dehydrosuberyl-CoA. 3-Oxo-5,6-dehydrosuberyl-CoA semialdehyde + NADP+ + H2O <=> 3-Oxo-5,6-dehydrosuberyl-CoA + NADPH + H+ (R09820, EC 1.2.1.91). Catalysed by oxepin-CoA hydrolase / 3-oxo-5,6-dehydrosuberyl-CoA semialdehyde dehydrogenase: paaZ.
(6) 3-Oxo-5,6-dehydrosuberyl-CoA => 5-Carboxy-2-pentenoyl-CoA. 3-Oxo-5,6-dehydrosuberyl-CoA + CoA <=> 5-Carboxy-2-pentenoyl-CoA + Acetyl-CoA (R09839, EC 2.3.1.223). Catalysed by 2-(1,2-epoxy-1,2-dihydrophenyl)acetyl-CoA isomerase: OMP39_04945, paaG.
(7) 5-Carboxy-2-pentenoyl-CoA => (3S)-3-Hydroxyadipyl-CoA. 5-Carboxy-2-pentenoyl-CoA + H2O <=> (3S)-3-Hydroxyadipyl-CoA (R06942, EC 4.2.1.17). Catalysed by enoyl-CoA hydratase: OMP39_03125.
(8) (3S)-3-Hydroxyadipyl-CoA => 3-Oxoadipyl-CoA. (3S)-3-Hydroxyadipyl-CoA + NAD+ <=> 3-Oxoadipyl-CoA + NADH + H+ (R06941, EC 1.1.1.157). Catalysed by 3-hydroxybutyryl-CoA dehydrogenase: OMP39_04760.
(9) 3-Oxoadipyl-CoA => Succinyl-CoA. Reaction R00829. No gene is listed for this step.

Further reactions:
* trans-3-Hydroxycinnamate => trans-2,3-Dihydroxycinnamate. trans-3-Hydroxycinnamate + Oxygen + NADH + H+ <=> trans-2,3-Dihydroxycinnamate + H2O + NAD+ (R06787, EC 1.14.13.127). Catalysed by 3-(3-hydroxy-phenyl)propionate hydroxylase: OMP39_11995.
* 3-(3-Hydroxyphenyl)propanoic acid => 3-(2,3-Dihydroxyphenyl)propanoate. 3-(3-Hydroxyphenyl)propanoic acid + Oxygen + NADH + H+ <=> 3-(2,3-Dihydroxyphenyl)propanoate + H2O + NAD+ (R06786, EC 1.14.13.127). Catalysed by 3-(3-hydroxy-phenyl)propionate hydroxylase: OMP39_11995.
* Phenylacetyl-CoA => Phenylacetic acid. Phenylacetyl-CoA + H2O <=> Phenylacetic acid + CoA (R09840, EC 3.1.2.-). Catalysed by acyl-CoA thioesterase: paaI (OMP39_14490).
* Phenylpyruvate <=> L-Phenylalanine. L-Phenylalanine + 2-Oxoglutarate <=> Phenylpyruvate + L-Glutamate (R00694, EC 2.6.1.57, 2.6.1.9). Catalysed by histidinol-phosphate aminotransferase: hisC (OMP39_02100); aromatic-amino-acid transaminase: OMP39_06245, OMP39_14270.
* D-Phenylalanine => Phenylpyruvate. D-Phenylalanine + H2O + Quinone <=> Phenylpyruvate + Ammonia + Hydroquinone (R01374, EC 1.4.5.1). Catalysed by D-amino-acid dehydrogenase: OMP39_14845.
* Phenylpyruvate => 2-Hydroxyphenylacetate. Phenylpyruvate + Oxygen <=> 2-Hydroxyphenylacetate + CO2 (R01372, EC 1.13.11.27). Catalysed by 4-hydroxyphenylpyruvate dioxygenase: hppD (OMP39_12895).
* D-Phenylalanine <=> Phenylpyruvate. D-Phenylalanine + 2-Oxoglutarate <=> Phenylpyruvate + D-Glutamate (R01582, EC 2.6.1.21). Catalysed by D-alanine transaminase: OMP39_11815.
* L-Phenylalanine => L-Tyrosine. Tetrahydrobiopterin + L-Phenylalanine + Oxygen <=> Dihydrobiopterin + L-Tyrosine + H2O (R01795, EC 1.14.16.1). Catalysed by phenylalanine-4-hydroxylase: phhA (OMP39_12900).

The pathway described above: Phenylalanine metabolism - Caldimonas aquatica
KEGG pathway saqa00360
Class: Metabolism > Amino acid metabolism
